Pathway: Phenylalanine metabolism - Pseudodesulfovibrio piezophilus
KEGG pathway dpi00360
Organism: Pseudodesulfovibrio piezophilus (Prokaryotes > Bacteria > Thermodesulfobacteriota > Pseudodesulfovibrio)
Genes are placed on KEGG's reference pathway by orthology. The organism may not use every step.
Class: Metabolism > Amino acid metabolism

Reactions
4-Hydroxy-2-oxopentanoate => Acetaldehyde. Acetaldehyde + Pyruvate <=> 4-Hydroxy-2-oxopentanoate (R00750, EC 4.1.3.39). Catalysed by 4-hydroxy 2-oxovalerate aldolase: nahM (BN4_11362).
Phenylacetic acid => Phenylacetyl-CoA. ATP + Phenylacetic acid + CoA <=> AMP + Diphosphate + Phenylacetyl-CoA (R02539, EC 6.2.1.30). Catalysed by phenylacetate-CoA ligase: paaK (BN4_10344), paaK (BN4_11060).
Phenylpyruvate <=> L-Phenylalanine. L-Phenylalanine + 2-Oxoglutarate <=> Phenylpyruvate + L-Glutamate (R00694, EC 2.6.1.1, 2.6.1.9). Catalysed by aspartate aminotransferase: aatA (BN4_12531); histidinol-phosphate aminotransferase: hisC (BN4_11795); aspartate aminotransferase: yhdR (BN4_12775).
